EMBL GEMs Paramesorhizobium deserti A 3 E: Threonine and Lysine Metabolism
Organism: Paramesorhizobium deserti A 3 E
13 reactions and 19 genes.
The model file names no subsystems; reactions are grouped by the subsystem or pathway that their identifiers have in BiGG, VMH, KEGG or MetaCyc, so a group may be only a fragment of its pathway.

reaction | equation | compartment | EC | gene rule | PMID
Aspartate kinase | L-Aspartate + ATP ⇌ 4-Phospho-L-aspartate + ADP | cytosol | 2.7.2.4 | WP_068880730.1 | -
Aspartate-semialdehyde dehydrogenase | L-Aspartate 4-semialdehyde + Nicotinamide adenine dinucleotide phosphate + Phosphate ⇌ 4-Phospho-L-aspartate + H+ + Nicotinamide adenine dinucleotide phosphate - reduced | cytosol | 1.2.1.11 | WP_068880709.1 | -
L-allo-threonine dehydrogenase | L-Allo-threonine + Nicotinamide adenine dinucleotide phosphate ⇌ L-2-Amino-3-oxobutanoate + H+ + Nicotinamide adenine dinucleotide phosphate - reduced | cytosol | 1.1.1.381 | WP_068880037.1 | -
Homoserine dehydrogenase (NADPH) | L-Homoserine + Nicotinamide adenine dinucleotide phosphate ⇌ L-Aspartate 4-semialdehyde + H+ + Nicotinamide adenine dinucleotide phosphate - reduced | cytosol | 1.1.1.3 | WP_068881389.1 | -
Dihydrodipicolinate synthase | L-Aspartate 4-semialdehyde + Pyruvate → 2,3-Dihydrodipicolinate + H+ + 2 H2O | cytosol | - | WP_068880135.1 or WP_068881077.1 or WP_068883669.1 or WP_068883708.1 or WP_068885275.1 | -
Dihydrodipicolinate reductase (NADPH) | 2,3-Dihydrodipicolinate + H+ + Nicotinamide adenine dinucleotide phosphate - reduced → Nicotinamide adenine dinucleotide phosphate + 2,3,4,5-Tetrahydrodipicolinate | cytosol | 1.3.1.26 | WP_068880100.1 | -
Tetrahydrodipicolinate succinylase | H2O + Succinyl-CoA + 2,3,4,5-Tetrahydrodipicolinate → Coenzyme A + N-Succinyl-2-L-amino-6-oxoheptanedioate | cytosol | 2.3.1.117 | WP_068880076.1 or WP_068884781.1 | -
Succinyldiaminopimelate transaminase | 2-Oxoglutarate + N-Succinyl-LL-2,6-diaminoheptanedioate ⇌ L-Glutamate + N-Succinyl-2-L-amino-6-oxoheptanedioate | cytosol | 2.6.1.17 | WP_068879950.1 | -
Homoserine kinase | ATP + L-Homoserine → ADP + H+ + O-Phospho-L-homoserine | cytosol | 2.7.1.39 | WP_068879638.1 | -
Threonine synthase | H2O + O-Phospho-L-homoserine → Phosphate + L-Threonine | cytosol | 4.2.3.1 | WP_068879629.1 | -
Succinyl-diaminopimelate desuccinylase | H2O + N-Succinyl-LL-2,6-diaminoheptanedioate → LL-2,6-Diaminoheptanedioate + Succinate | cytosol | 3.5.1.18 | WP_068880081.1 or WP_068885343.1 | -
Diaminopimelate epimerase | LL-2,6-Diaminoheptanedioate ⇌ Meso-2,6-Diaminoheptanedioate | cytosol | 5.1.1.7 | WP_068880595.1 | -
Diaminopimelate decarboxylase | Meso-2,6-Diaminoheptanedioate + H+ → CO2 + L-Lysine | cytosol | 4.1.1.20 | WP_068880679.1 | -

Genes: WP_068880709.1, WP_068880730.1, WP_068880037.1, WP_068880679.1, WP_068880595.1, WP_068880100.1, WP_068880135.1, WP_068881077.1, WP_068883669.1, WP_068883708.1, WP_068885275.1, WP_068881389.1, WP_068879638.1, WP_068880081.1, WP_068885343.1, WP_068879950.1, WP_068880076.1, WP_068884781.1, WP_068879629.1